Glycolysis in Nitrospira defluvii

Genome GCA_000196815.1 (Other_Bacteria); 12 of 18 orthologous groups present.

- Glk, Glucokinase (COG0837; EC 2.7.1.2): NIDE0354 (CBK40133.1, 361 aa)
- Pgi, Glucose-6-phosphate isomerase (COG0166; EC 5.3.1.9): NIDE0356 (CBK40135.1, 567 aa)
- PfkA, 6-phosphofructokinase, ATP- or PPi-dependent (COG0205; EC 2.7.1.11;EC 2.7.1.90): NIDE3182 (CBK42876.1, 421 aa), NIDE4287 (CBK43949.1, 779 aa)
- RbsK, 6-phosphofructokinase, ribokinase family (COG0524; EC 2.7.1.11): NIDE0315 (CBK40094.1, 308 aa), NIDE3353 (CBK43040.1, 305 aa)
- FbaB, Fructose bisphosphate aldolase, class IA (COG1830; EC 4.1.2.13): NIDE2980 (CBK42676.1, 307 aa)
- TpiA, Triosephosphate isomerase (COG0149; EC 5.3.1.1): NIDE1105 (CBK40864.1, 259 aa)
- GapA, Glyceraldehyde-3-phosphate dehydrogenase (COG0057; EC 1.2.1.12): NIDE1107 (CBK40866.1, 335 aa)
- Pgk, 3-phosphoglycerate kinase (COG0126; EC 2.7.2.3): NIDE1106 (CBK40865.1, 399 aa)
- GpmA, Phosphoglycerate mutase, BPG-dependent (COG0588; EC 5.4.2.11): NIDE0478 (CBK40253.1, 201 aa)
- ApgM, Phosphoglycerate mutase, BPG-independent, archaeal type (COG3635; EC 5.4.2.12): NIDE4112 (CBK43781.1, 416 aa)
- Eno, Enolase (COG0148; EC 4.2.1.11): NIDE2913 (CBK42613.1, 428 aa)
- PykF, Pyruvate kinase (COG0469; EC 2.7.1.40): NIDE2807 (CBK42512.1, 478 aa), NIDE4286 (CBK43948.1, 483 aa)
Not found in this genome: Hxk (COG5026), OxdD (COG2140), Pfk2 (COG4809), Fba (COG0191), Fba1 (COG3588), GpmI (COG0696)
